A KEGG organism pathway
Organism: Trichoderma atroviride (Eukaryotes > Fungi > Ascomycetes > Sordariomycetes)
Projected from a reference pathway through KEGG orthologs, so not all of it need apply to this organism.

Interactions and regulation (reference wiring, genes placed by orthology)
- Key: -> activation, -| inhibition, => induced expression, =| repressed expression, --- binding, -+- dissociation, ..> indirect effect, -/- lost interaction, ... state change.
- TrAtP1_006372 --- TrAtP1_009310

Genes
- TrAtP1_011325 (25783231): (RefSeq) uncharacterized protein [K02209; EC 5.6.2.3]
- TrAtP1_004275 (25780422): (RefSeq) uncharacterized protein [K02210; EC 5.6.2.3]
- TrAtP1_000780 (25775033): (RefSeq) uncharacterized protein [K02212; EC 5.6.2.3]
- TrAtP1_006010 (25786232): (RefSeq) uncharacterized protein [K02216; EC 2.7.11.1]
- TrAtP1_011187 (25785117): (RefSeq) uncharacterized protein [K02327; EC 2.7.7.7]
- TrAtP1_013367 (25780641): DNA polymerase delta subunit 2 [K02328]
- TrAtP1_009101 (25784136): (RefSeq) uncharacterized protein [K02540; EC 5.6.2.3]
- TrAtP1_001111 (25779538): (RefSeq) uncharacterized protein [K02541; EC 5.6.2.3]
- TrAtP1_005823 (25777374): (RefSeq) uncharacterized protein [K02542; EC 5.6.2.3]
- TrAtP1_006626 (90959978): (RefSeq) uncharacterized protein [K02830; EC 3.1.11.2]
- TrAtP1_004710 (25778642): (RefSeq) uncharacterized protein [K03165; EC 5.6.2.1]
- TrAtP1_005830 (25785526): DNA polymerase delta subunit 3 [K03504]
- TrAtP1_004077 (25783775): DNA polymerase delta subunit 4 [K03505]
- TrAtP1_008781 (25779681): (RefSeq) uncharacterized protein [K03657; EC 5.6.2.4]
- TrAtP1_003593 (25776570): DNA repair protein RAD51 [K04482]
- TrAtP1_012772 (25776158): (RefSeq) uncharacterized protein [K04728; EC 2.7.11.1]
- TrAtP1_012433 (25777117): (RefSeq) uncharacterized protein [K06640; EC 2.7.11.1]
- TrAtP1_004250 (25775948): (RefSeq) uncharacterized protein [K06641; EC 2.7.11.1]
- TrAtP1_007800 (25777604): cell cycle checkpoint protein [K06662]
- TrAtP1_003179 (25775574): replication factor A1 [K07466]
- TrAtP1_001615 (25775481): DNA mismatch repair protein MLH1 [K08734]
- TrAtP1_006150 (25778687): DNA mismatch repair protein MSH6 [K08737]
- TrAtP1_003656 (25783392): crossover junction endonuclease MUS81 [K08991; EC 3.1.22.-]
- TrAtP1_012461 (25781135): (RefSeq) uncharacterized protein [K10580; EC 2.3.2.23]
- TrAtP1_005831 (25777184): (RefSeq) uncharacterized protein [K10627; EC 2.3.2.27]
- TrAtP1_001033 (25781094): ubiquitin-conjugating enzyme E2 variant [K10704]
- TrAtP1_001608 (25783531): replication factor A2 [K10739]
- TrAtP1_011863 (90961013): replication factor A3 [K10740]
- TrAtP1_007701 (25778336): (RefSeq) uncharacterized protein [K10742; EC 5.6.2.3, 3.1.-.-]
- TrAtP1_008406 (25783418): exonuclease 1 [K10746; EC 3.1.-.-]
- TrAtP1_012317 (25775377): (RefSeq) uncharacterized protein [K10747; EC 6.5.1.1, 6.5.1.6, 6.5.1.7]
- TrAtP1_009310 (25775400): double-strand break repair protein MRE11 [K10865]
- TrAtP1_006372 (25778699): DNA repair protein RAD50 [K10866; EC 3.6.-.-]
- TrAtP1_003370 (25780254): DNA repair and recombination protein RAD52 [K10873]
- TrAtP1_008035 (25783401): DNA repair and recombination protein RAD54 and RAD54-like protein [K10875; EC 5.6.2.-]
- TrAtP1_003154 (25778889): 26 proteasome complex subunit DSS1 [K10881]
- TrAtP1_011470 (25783660): HUS1 checkpoint protein [K10903]
- TrAtP1_005763 (25777389): DNA repair protein RAD57 [K10958]
- TrAtP1_009479 (25785135): (RefSeq) uncharacterized protein [K10994; EC 3.1.11.2]
- TrAtP1_009330 (25780610): histone H2A [K11251]
- TrAtP1_008055 (25781607): histone H2A [K11251]
- TrAtP1_000615 (25776834): sister chromatid cohesion protein PDS5 [K11267]
- TrAtP1_008288 (25781643): histone H1/5 [K11275]
- TrAtP1_000842 (25777727): (RefSeq) uncharacterized protein [K14635; EC 5.6.2.4]
- TrAtP1_011722 (25776796): structure-specific endonuclease subunit SLX1 [K15078; EC 3.6.1.-]
- TrAtP1_013322 (25776930): (RefSeq) uncharacterized protein [K15255; EC 5.6.2.3]
- TrAtP1_013376 (25784378): (RefSeq) uncharacterized protein [K15255; EC 5.6.2.3]
- TrAtP1_012330 (25779138): holliday junction resolvase GEN1/YEN1 [K15338; EC 3.1.-.-]
- TrAtP1_008187 (25777968): RecQ-mediated genome instability protein 1 [K15364]
- TrAtP1_008658 (25778553): E3 SUMO-protein ligase NSE2 [K22756; EC 2.3.2.-]
- TrAtP1_008900 (25778014): structural maintenance of chromosomes protein 5 [K22803]
- TrAtP1_008071 (25780279): structural maintenance of chromosomes protein 6 [K22804]
- TrAtP1_001235 (25779201): (RefSeq) uncharacterized protein [K22817; EC 2.3.2.27]
- TrAtP1_012545 (25785074): non-structural maintenance of chromosomes element 4 [K22825]

The pathway described above: Homologous recombination - Trichoderma atroviride
KEGG pathway tatv03440
Class: Genetic Information Processing > Replication and repair
